# Biosynthesis of vancomycin group antibiotics - Nibricoccus aquaticus HZ-65
KEGG pathway vbh01055
Organism: Nibricoccus aquaticus HZ-65 (Prokaryotes > Bacteria > Verrucomicrobiota > Nibricoccus)
Genes are placed on KEGG's reference pathway by orthology. The organism may not use every step.
Class: Metabolism > Metabolism of terpenoids and polyketides

[Reactions]
  dTDP-glucose => dTDP-4-oxo-6-deoxy-D-glucose. dTDP-glucose <=> dTDP-4-oxo-6-deoxy-D-glucose + H2O (R06513, EC 4.2.1.46). Catalysed by dTDP-glucose 4,6-dehydratase: rfbB (CMV30_12550).
  (S)-4-Hydroxymandelate => 4-Hydroxyphenylglyoxylate. (S)-4-Hydroxymandelate + Oxygen <=> 4-Hydroxyphenylglyoxylate + Hydrogen peroxide (R06633, EC 1.1.3.46). Catalysed by 4-hydroxymandelate oxidase: CMV30_13800.

[Other genes on the map]
  CMV30_01090: hypothetical protein [K16444; EC 2.4.1.310]
